GDP-L-fucose biosynthesis via de novo pathway in Syntrophotalea acetylenica

Class: Nucleotide-sugar biosynthesis. Proteins placed by automatic annotation (unreviewed entries).

Sub-pathway: GDP-L-fucose from GDP-alpha-D-mannose
Step 2 of 2: GDP-L-fucose synthase (EC 1.1.1.271). Genes: fcl (A7E75_12180, A0A1L3GID1)
  GDP-beta-L-fucose + NADP(+) = GDP-4-dehydro-alpha-D-rhamnose + NADPH + H(+) [RHEA:18885]
